Pyridoxine 5'-phosphate biosynthesis in Methylotenera mobilis JLW8

Class: Cofactor biosynthesis. Proteins placed by automatic annotation (unreviewed entries).

Sub-pathway: pyridoxine 5'-phosphate from D-erythrose 4-phosphate
Step 3 of 5: phosphoserine transaminase (EC 2.6.1.52). Genes: serC (Mmol_0990, C6WVF0)
  4-(phosphooxy)-L-threonine + 2-oxoglutarate = (R)-3-hydroxy-2-oxo-4-phosphooxybutanoate + L-glutamate [RHEA:16573]
  O-phospho-L-serine + 2-oxoglutarate = 3-phosphooxypyruvate + L-glutamate [RHEA:14329]
Step 4 of 5: 4-hydroxythreonine-4-phosphate dehydrogenase (EC 1.1.1.262). Genes: pdxA (Mmol_0585, C6WU96)
  4-(phosphooxy)-L-threonine + NAD(+) = 3-amino-2-oxopropyl phosphate + CO2 + NADH [RHEA:32275]
Step 5 of 5: pyridoxine 5'-phosphate synthase (EC 2.6.99.2). Genes: pdxJ (Mmol_1630, C6WX85)
  3-amino-2-oxopropyl phosphate + 1-deoxy-D-xylulose 5-phosphate = pyridoxine 5'-phosphate + phosphate + 2 H2O + H(+) [RHEA:15265]
